EMBL GEMs Aliagarivorans marinus DSM 23064: Alternate Carbon Metabolism
Organism: Aliagarivorans marinus DSM 23064
114 reactions and 108 genes.
The model file names no subsystems; reactions are grouped by the subsystem or pathway that their identifiers have in BiGG, VMH, KEGG or MetaCyc, so a group may be only a fragment of its pathway.

1. 2hh24dd hydratase (2HH24DDH1)
   H2O + 2-Hydroxyhepta-2-4-dienedioate => 2,4-Dihydroxyhept-2-enedioate  (cytosol)
   Genes: WP_026970983.1 or WP_051333746.1

2. 2,4-dihydroxyhept-2-ene-1,7-dioic acid aldolase (DHEDAA), EC 4.1.2.52
   2,4-Dihydroxyhept-2-enedioate => Pyruvate + Succinic semialdehyde  (cytosol)

3. 2-dehydro-3-deoxy-6-phosphogalactonate aldolase (DDPGALA), EC 4.1.2.55
   2-Dehydro-3-deoxy-D-galactonate 6-phosphate <=> Glyceraldehyde 3-phosphate + Pyruvate  (cytosol)
   Genes: WP_026971800.1

4. Tagatose-bisphosphate aldolase (TGBPA), EC 4.1.2.40
   D-Tagatose 1,6-biphosphate <=> Dihydroxyacetone phosphate + Glyceraldehyde 3-phosphate  (cytosol)
   Genes: (WP_026973257.1 and WP_026973260.1) or (WP_026973257.1 and WP_051326773.1)

5. Alkaline phosphatase (ALKP), EC 3.1.3.2
   Dihydroxyacetone phosphate + H2O => Dihydroxyacetone + Phosphate  (cytosol)
   Genes: WP_026971449.1 or WP_084429050.1

6. Dihydroxyacetone phosphotransferase (DHAPT), EC 2.7.1.121
   Dihydroxyacetone + Phosphoenolpyruvate => Dihydroxyacetone phosphate + Pyruvate  (cytosol)
   Genes: WP_026957970.1 and WP_026959230.1 and WP_026971287.1 and WP_026972015.1 and WP_026973233.1

7. Glycerol-3-phosphate dehydrogenase (NADP) (G3PD2), EC 1.1.1.94
   Glycerol 3-phosphate + NADP+ <=> Dihydroxyacetone phosphate + H+ + NADPH  (cytosol)
   Genes: WP_026971157.1

8. Methylisocitrate lyase (MCITL2), EC 4.1.3.30
   Methylisocitrate <=> Pyruvate + Succinate  (cytosol)
   Genes: WP_026970558.1

9. 3-hydroxycinnamate hydroxylase (3HCINNMH), EC 1.14.13.127
   3-hydroxycinnamic acid + H+ + NADH + O2 => 2,3-dihydroxicinnamic acid + H2O + NAD+  (cytosol)

10. 2,3-dihydroxycinnamate 1,2-dioxygenase (DHCINDO), EC 1.13.11.16
   2,3-dihydroxicinnamic acid + O2 => H+ + 2-hydroxy-6-ketononatrienedioate  (cytosol)

11. 2-hydroxy-6-ketononotrienedioate hydrolase (HKNTDH), EC 3.7.1.14
   H2O + 2-hydroxy-6-ketononatrienedioate => Fumarate + H+ + 2-Oxopent-4-enoate  (cytosol)
   Genes: WP_026971812.1 or WP_051333695.1

12. 2-oxopent-4-enoate hydratase (OP4ENH), EC 4.2.1.80
   H2O + 2-Oxopent-4-enoate => 4-Hydroxy-2-oxopentanoate  (cytosol)
   Genes: WP_051333746.1

13. 4-hydroxy-2-oxopentanoate aldolase (HOPNTAL), EC 4.1.3.39
   4-Hydroxy-2-oxopentanoate => Acetaldehyde + Pyruvate  (cytosol)

14. Aldehyde dehydrogenase (acetaldehyde, NAD) (ALDD2x), EC 1.2.1.5
   Acetaldehyde + H2O + NAD+ => Acetate + 2 H+ + NADH  (cytosol)
   Genes: WP_026971295.1

15. Arabinose-5-phosphate isomerase (A5PISO), EC 5.3.1.13
   D-Ribulose 5-phosphate <=> D-Arabinose 5-phosphate  (cytosol)
   Genes: WP_026972328.1 or WP_084404932.1

16. Alpha-amylase (AAMYL)
   1,4-alpha-D-glucan => Maltohexaose  (cytosol)

17. Amylomaltase (maltohexaose) (AMALT4), EC 2.4.1.25
   Maltose + Maltohexaose => D-Glucose + Maltoheptaose  (cytosol)
   Genes: WP_026972483.1

18. Xylose isomerase (XYLI2), EC 5.3.1.5
   D-Glucose <=> D-Fructose  (cytosol)
   Genes: WP_026971877.1

19. Hexokinase (D-fructose:ATP) (HEX7), EC 2.7.1.4
   ATP + D-Fructose => ADP + D-Fructose 6-phosphate + H+  (cytosol)
   Genes: WP_026972923.1 or WP_026973111.1

20. D-fructose 6-phosphate phosphatase (F6PP)
   D-Fructose 6-phosphate + H2O => D-Fructose + Phosphate  (cytosol)
   Genes: WP_026973188.1

21. Mannitol-1-phosphate 5-dehydrogenase (M1PD), EC 1.1.1.17
   D-Mannitol 1-phosphate + NAD+ <=> D-Fructose 6-phosphate + H+ + NADH  (cytosol)
   Genes: WP_026971326.1

22. Mannose-6-phosphate isomerase (MAN6PI), EC 5.3.1.8
   D-Mannose 6-phosphate <=> D-Fructose 6-phosphate  (cytosol)
   Genes: WP_026972920.1

23. Maltodextrin glucosidase (maltoheptaose) (MLTG5), EC 3.2.1.20
   H2O + Maltoheptaose => D-Glucose + Maltohexaose  (cytosol)
   Genes: WP_026972455.1 or WP_026973464.1

24. Maltodextrin glucosidase (maltohexaose) (MLTG4), EC 3.2.1.20
   H2O + Maltohexaose => D-Glucose + Maltopentaose  (cytosol)
   Genes: WP_026972455.1 or WP_026973464.1

25. Amylomaltase (maltopentaose) (AMALT3), EC 2.4.1.25
   Maltose + Maltopentaose => D-Glucose + Maltohexaose  (cytosol)
   Genes: WP_026972483.1

26. Maltodextrin phosphorylase (maltohexaose) (MLTP2), EC 2.4.1.1
   Maltohexaose + Phosphate <=> D-Glucose 1-phosphate + Maltopentaose  (cytosol)
   Genes: WP_026972441.1

27. Maltodextrin phosphorylase (maltopentaose) (MLTP1), EC 2.4.1.1
   Maltopentaose + Phosphate <=> D-Glucose 1-phosphate + Maltotetraose  (cytosol)
   Genes: WP_026972441.1

28. Maltodextrin phosphorylase (maltoheptaose) (MLTP3), EC 2.4.1.1
   Maltoheptaose + Phosphate <=> D-Glucose 1-phosphate + Maltohexaose  (cytosol)
   Genes: WP_026972441.1

29. Phosphoglucomutase (PGMT), EC 5.4.2.5
   D-Glucose 1-phosphate <=> D-Glucose 6-phosphate  (cytosol)
   Genes: WP_026972442.1 or WP_026973049.1

30. UDPglucose--hexose-1-phosphate uridylyltransferase (UGLT), EC 2.7.7.12
   Alpha-D-Galactose 1-phosphate + UDPglucose <=> D-Glucose 1-phosphate + UDPgalactose  (cytosol)
   Genes: WP_026971862.1

31. UDPglucose 4-epimerase (UDPG4E), EC 5.1.3.2
   UDPglucose <=> UDPgalactose  (cytosol)
   Genes: WP_026958354.1 or WP_026972591.1

32. Amylomaltase (maltotetraose) (AMALT2), EC 2.4.1.25
   Maltose + Maltotetraose => D-Glucose + Maltopentaose  (cytosol)
   Genes: WP_026972483.1

33. Maltodextrin glucosidase (maltopentaose) (MLTG3), EC 3.2.1.74
   H2O + Maltopentaose => D-Glucose + Maltotetraose  (cytosol)
   Genes: WP_026972455.1 or WP_026973464.1

34. Maltodextrin glucosidase (maltotetraose) (MLTG2)
   H2O + Maltotetraose => D-Glucose + Maltotriose  (cytosol)
   Genes: WP_026972455.1 or WP_026973464.1

35. Amylomaltase (maltotriose) (AMALT1), EC 2.4.1.25
   Maltose + Maltotriose => D-Glucose + Maltotetraose  (cytosol)
   Genes: WP_026972483.1

36. Maltodextrin glucosidase (maltotriose) (MLTG1), EC 3.2.1.20
   H2O + Maltotriose => D-Glucose + Maltose  (cytosol)
   Genes: WP_026972455.1 or WP_026973464.1

37. Maltose trehalose isomerase (MTI), EC 5.4.99.16
   Trehalose <=> Maltose  (cytosol)
   Genes: WP_051333680.1

38. Alpha-amylase (periplasm) (AAMYLpp)
   1,4-alpha-D-glucan => Maltohexaose  (periplasm)
   Genes: WP_051333493.1

39. N-acetylmuramate 6-phosphate hydrolase (ACM6PH), EC 4.2.1.126
   N-acetylmuramate 6-phosphate + H2O => N-Acetyl-D-glucosamine 6-phosphate + D-Lactate  (cytosol)
   Genes: WP_026971262.1

40. N-acetylglucosamine-6-phosphate deacetylase (AGDC), EC 3.5.1.25
   N-Acetyl-D-glucosamine 6-phosphate + H2O => Acetate + D-Glucosamine 6-phosphate  (cytosol)
   Genes: WP_026972501.1

41. Glucosamine-6-phosphate deaminase (G6PDA), EC 3.5.99.6
   D-Glucosamine 6-phosphate + H2O => D-Fructose 6-phosphate + Ammonium  (cytosol)
   Genes: WP_026972500.1

42. Alcohol dehydrogenase (glycerol) (ALCD19), EC 1.1.1.72
   D-Glyceraldehyde + H+ + NADH <=> Glycerol + NAD+  (cytosol)
   Genes: WP_026970434.1 or WP_026973262.1

43. Glycerol kinase (GLYK), EC 2.7.1.30
   ATP + Glycerol => ADP + Glycerol 3-phosphate + H+  (cytosol)
   Genes: WP_026970640.1 or WP_035480402.1

44. Glycerol-3-phosphatase (G3PT), EC 3.1.3.21
   Glycerol 3-phosphate + H2O => Glycerol + Phosphate  (cytosol)
   Genes: WP_026970704.1 or WP_026973188.1

45. Aldehyde dehydrogenase (butanal, NAD) (ALDD4)
   Butanal + H2O + NAD+ => Butyrate (n-C4:0) + 2 H+ + NADH  (cytosol)
   Genes: WP_026971295.1

46. Acetyl-CoA:butyrate-CoA transferase (BUTCT), EC 2.8.3.8
   Acetyl-CoA + Butyrate (n-C4:0) => Acetate + Butanoyl-CoA  (cytosol)
   Genes: WP_026972090.1 and WP_026972091.1

47. Fatty acid oxidation (Butanoyl-CoA ) (FAO4)
   Butanoyl-CoA + FAD + H2O + NAD+ => Acetoacetyl-CoA + FADH2 + H+ + NADH  (cytosol)
   Genes: WP_026971000.1 and WP_026971787.1

48. L-fucose isomerase (ARABDI), EC 5.3.1.3
   D Arabinose <=> D-Ribulose  (cytosol)
   Genes: WP_084429402.1

49. L-arabinose isomerase (ARAI), EC 5.3.1.4
   L-Arabinose <=> L-Ribulose  (cytosol)
   Genes: WP_026971569.1

50. L-ribulokinase (L-ribulose) (RBK_L1), EC 2.7.1.16
   ATP + L-Ribulose => ADP + H+ + L-Ribulose 5-phosphate  (cytosol)
   Genes: WP_026971571.1

51. L-ribulose-phosphate 4-epimerase (RBP4E), EC 5.1.3.4
   L-Ribulose 5-phosphate <=> D-Xylulose 5-phosphate  (cytosol)
   Genes: WP_026971570.1

52. 3,5-cyclic-nucleotide phosphodiesterase (CDGUNPD)
   H2O + Cyclic diguanosine monophosphate => H+ + 5-Phosphoguanylyl(3->5)guanosine  (cytosol)
   Genes: WP_026959673.1 or WP_026971001.1 or WP_026972373.1 or WP_026972792.1 or WP_026973148.1 or WP_035480674.1 or WP_051333626.1 or WP_084429231.1 or WP_084429394.1

53. Cytidine hydrolase (CYTDH), EC 3.2.2.8
   Cytidine + H2O => Cytosine + D-Ribose  (cytosol)
   Genes: WP_035480007.1

54. Ribokinase (RBK), EC 2.7.1.15
   ATP + D-Ribose => ADP + H+ + Alpha-D-Ribose 5-phosphate  (cytosol)
   Genes: WP_026973031.1 or WP_026973111.1 or WP_026973376.1

55. Phosphopentomutase (PPM), EC 5.4.2, 5.4.2.2, 5.4.2.7
   Alpha-D-Ribose 1-phosphate <=> Alpha-D-Ribose 5-phosphate  (cytosol)
   Genes: WP_026971728.1

56. Ribose 5-phosphate phosphatase (R5PP)
   H2O + Alpha-D-Ribose 5-phosphate => Phosphate + D-Ribose  (cytosol)
   Genes: WP_026973188.1

57. Diacetylchitobiose-6-phosphate hydrolase (DC6PH)
   Diacetylchitobiose-6-phosphate + H2O => N-Acetyl-D-glucosamine + N-Acetyl-D-glucosamine 6-phosphate  (cytosol)

58. Deoxyribokinase (DRBK), EC 2.7.1.15
   ATP + Deoxyribose => 2-Deoxy-D-ribose 5-phosphate + ADP + H+  (cytosol)
   Genes: WP_026973111.1 or WP_026973376.1

59. Deoxyribose-phosphate aldolase (DRPA), EC 4.1.2.4
   2-Deoxy-D-ribose 5-phosphate => Acetaldehyde + Glyceraldehyde 3-phosphate  (cytosol)
   Genes: WP_026971730.1

60. Phosphopentomutase 2 (deoxyribose) (PPM2), EC 5.4.2.7
   2-Deoxy-D-ribose 1-phosphate <=> 2-Deoxy-D-ribose 5-phosphate  (cytosol)
   Genes: WP_026971728.1

61. D(-)-tartrate dehydratase (DTARTD), EC 4.2.1.81
   D-tartrate => H2O + Oxaloacetate  (cytosol)

62. 2-methylcitrate synthase (MCITS), EC 2.3.3.5
   H2O + Oxaloacetate + Propanoyl-CoA => 2-Methylcitrate + CoA + H+  (cytosol)
   Genes: WP_026970557.1

63. 2-methylcitrate dehydratase (MCITD), EC 4.2.1.79
   2-Methylcitrate => Cis-2-Methylaconitate + H2O  (cytosol)

64. 2-methylisocitrate dehydratase (MICITDr), EC 4.2.1.99
   Cis-2-Methylaconitate + H2O <=> Methylisocitrate  (cytosol)
   Genes: WP_026972301.1 or WP_051333294.1

65. Formyl-CoA Transferase (FORCT), EC 2.8.3.16
   Formyl-CoA + Oxalate <=> Formate + Oxalyl-CoA  (cytosol)
   Genes: WP_026971435.1

66. Glycerol-2-phosphate phosphatase (G2PP), EC 3.1.3.19
   Glycerol 2-phosphate + H2O => Glycerol + Phosphate  (cytosol)
   Genes: WP_026970966.1

67. L-galactonate oxidoreductase (GALCTLO), EC 1.1.1.
   L-Galactonate + NAD+ => H+ + NADH + D-Tagaturonate  (cytosol)
   Genes: WP_026960084.1

68. Glucuronate isomerase (D-galacturonate) (GUI2), EC 5.3.1.12
   D-Galacturonate <=> D-Tagaturonate  (cytosol)

69. Galactonate dehydratase (GALCTND), EC 4.2.1.6
   D-Galactonate => 2-Dehydro-3-deoxy-D-galactonate + H2O  (cytosol)
   Genes: WP_026971798.1 or WP_026971800.1

70. 2-dehydro-3-deoxygalactonokinase (DDGALK), EC 2.7.1.58
   2-Dehydro-3-deoxy-D-galactonate + ATP => 2-Dehydro-3-deoxy-D-galactonate 6-phosphate + ADP + H+  (cytosol)
   Genes: WP_026971799.1

71. Aldose-1-epimerase (GALM2pp), EC 5.1.3.3
   Beta D-Galactose => D-Galactose  (periplasm)
   Genes: WP_051333306.1 or WP_084429462.1

72. A-galactosidase (melibiose) (GALS3), EC 3.2.1.22
   H2O + Melibiose => D-Galactose + D-Glucose  (cytosol)
   Genes: WP_026972455.1 or WP_026973229.1 or WP_051333652.1

73. Galactokinase (GALKr), EC 2.7.1.6
   ATP + D-Galactose <=> ADP + Alpha-D-Galactose 1-phosphate + H+  (cytosol)
   Genes: WP_035480070.1

74. Galactitol-1-phosphate dehydrogenase (GLTPD), EC 1.1.1.251, 1.1.1.
   Galactitol 1-phosphate + NAD+ <=> H+ + NADH + D-Tagatose 6-phosphate  (cytosol)
   Genes: WP_026973259.1

75. Phosphofructokinase (PFK_2), EC 2.7.1.56
   ATP + D-Tagatose 6-phosphate => ADP + H+ + D-Tagatose 1,6-biphosphate  (cytosol)
   Genes: WP_026970284.1

76. Gluconokinase (GNK), EC 2.7.1.12
   ATP + D-Gluconate => 6-Phospho-D-gluconate + ADP + H+  (cytosol)
   Genes: WP_051333355.1

77. Glucuronate isomerase (D-glucuronate) (GUI1), EC 5.3.1.12
   D-Glucuronate <=> D-Fructuronate  (cytosol)

78. Mannonate oxidoreductase (MANAO), EC 1.1.1.57
   D-Mannonate + NAD+ <=> D-Fructuronate + H+ + NADH  (cytosol)
   Genes: WP_026973110.1

79. Hydroxypyruvate reductase (NADH) (HPYRRx), EC 1.1.1.81
   H+ + Hydroxypyruvate + NADH => (R)-Glycerate + NAD+  (cytosol)
   Genes: WP_026972231.1

80. Ketoinositol reductase (INOSR)
   Myo-Inositol + NADP+ <=> H+ + NADPH + 2-Inosose  (cytosol)
   Genes: WP_026971360.1

81. B-galactosidase (LACZ), EC 3.2.1.23
   H2O + Lactose => D-Galactose + D-Glucose  (cytosol)
   Genes: WP_026973227.1 or WP_084429390.1

82. B-galactosidase (LACZpp), EC 3.2.1.23
   H2O + Lactose => D-Galactose + D-Glucose  (periplasm)
   Genes: WP_026970632.1 or WP_084429390.1

83. Lactaldehyde dehydrogenase (LCADi), EC 1.2.1.22
   H2O + L-Lactaldehyde + NAD+ => 2 H+ + L-Lactate + NADH  (cytosol)
   Genes: WP_026957274.1 or WP_026971295.1 or WP_026973114.1

84. D-mannonate hydrolyase (MNNH), EC 4.2.1.8
   D-Mannonate => 2-Dehydro-3-deoxy-D-gluconate + H2O  (cytosol)

85. 2-Oxobutanoate formate lyase (OBTFL), EC 2.3.1.54
   2-Oxobutanoate + CoA => Formate + Propanoyl-CoA  (cytosol)
   Genes: WP_026958264.1 or (WP_026957303.1 and WP_026970355.1) or (WP_026957303.1 and WP_026958264.1 and WP_026970355.1)

86. Phosphate acetyltransferase (PTA2), EC 2.3.1.8
   Phosphate + Propanoyl-CoA => CoA + Propanoyl phosphate  (cytosol)
   Genes: WP_035478754.1

87. Propionate kinase (PPAKr), EC 2.7.2.15
   ADP + Propanoyl phosphate <=> ATP + Propionate (n-C3:0)  (cytosol)
   Genes: WP_026970743.1

88. Acetate-CoA ligase (ADP-forming) (ACCOAL), EC 6.2.1.13
   ATP + CoA + Propionate (n-C3:0) => ADP + Phosphate + Propanoyl-CoA  (cytosol)
   Genes: WP_026971919.1

89. Phenylacetate-CoA ligase (PACCOAL), EC 6.2.1.30
   ATP + CoA + Phenylacetic acid => AMP + Phenylacetyl-CoA + Diphosphate  (cytosol)

90. Ring 1,2-phenylacetyl-CoA epoxidase (NADPH) (PACCOAE)
   H+ + NADPH + O2 + Phenylacetyl-CoA => H2O + NADP+ + Ring 1,2-epoxyphenylacetyl-CoA  (cytosol)

91. Ring 1,2-epoxyphenylacetyl-CoA isomerase (oxepin-CoA forming) (REPHACCOAI)
   Ring 1,2-epoxyphenylacetyl-CoA <=> 2-oxepin-2(3H)-ylideneacetyl-CoA  (cytosol)

92. Oxepin-CoA hydrolase/ 3-oxo-5,6-dehydrosuberyl-CoA semialdehyde dehydrogenase (NADP+) (OXCOAHDH)
   2-oxepin-2(3H)-ylideneacetyl-CoA + 2 H2O + NADP+ => 3-oxo-5,6-dehydrosuberyl-CoA + 2 H+ + NADPH  (cytosol)

93. 3-oxo-5,6-dehydrosuberyl-CoA thiolase (OXDHCOAT), EC 2.3.1.223
   3-oxo-5,6-dehydrosuberyl-CoA + CoA => 2,3-dehydroadipyl-CoA + Acetyl-CoA  (cytosol)

94. 2,3-dehydroadipyl-CoA hydratase (DHACOAH), EC 4.2.1.17
   2,3-dehydroadipyl-CoA + H2O <=> (3S)-3-Hydroxyadipyl-CoA  (cytosol)
   Genes: WP_026971433.1 or WP_026971787.1 or WP_026972780.1

95. 3-hydroxyadipyl-CoA dehydrogenase (NAD+) (HADPCOADH3), EC 1.1.1.35
   (3S)-3-Hydroxyadipyl-CoA + NAD+ <=> H+ + NADH + 3-Oxoadipyl-CoA  (cytosol)

96. Acetyl-CoA:acetoacetyl-CoA transferase (ACACCT), EC 2.8.3.8
   Acetoacetate + Acetyl-CoA => Acetoacetyl-CoA + Acetate  (cytosol)
   Genes: WP_026972090.1 and WP_026972091.1

97. Acetyl-CoA:hexanoate-CoA transferase (HXCT), EC 2.8.3.8
   Acetyl-CoA + Hexanoate (n-C6:0) => Acetate + Hexanoyl-CoA (n-C6:0CoA)  (cytosol)
   Genes: WP_026972090.1 and WP_026972091.1

98. Phosphoglycolate phosphatase (PGLYCP), EC 3.1.3.18
   2-Phosphoglycolate + H2O => Glycolate + Phosphate  (cytosol)
   Genes: WP_026971720.1 or WP_026972212.1 or WP_026972676.1

99. Phosphomannomutase (PMANM), EC 5.4.2.8
   D-Mannose 1-phosphate <=> D-Mannose 6-phosphate  (cytosol)
   Genes: WP_026971347.1

100. Mannose 6-phosphate phosphatase (MN6PP)
   H2O + D-Mannose 6-phosphate => D-Mannose + Phosphate  (cytosol)
   Genes: WP_026973188.1

101. Hexokinase (D-mannose:ATP) (HEX4), EC 2.7.1.7
   ATP + D-Mannose => ADP + H+ + D-Mannose 6-phosphate  (cytosol)

102. Sucrose hydrolyzing enzyme (SUCR), EC 3.2.1.48
   H2O + Sucrose => D-Fructose + D-Glucose  (cytosol)
   Genes: WP_026973464.1

103. Taurine dioxygenase (TAUDO), EC 1.14.11.17
   2-Oxoglutarate + O2 + Taurine => Aminoacetaldehyde + CO2 + H+ + Sulfite + Succinate  (cytosol)

104. Trehalose-6-phosphate hydrolase (TRE6PH), EC 3.2.1.93
   H2O + Alpha,alpha'-Trehalose 6-phosphate => D-Glucose 6-phosphate + D-Glucose  (cytosol)
   Genes: WP_026970739.1 or WP_026973464.1

105. UDP-N-acetyl-D-glucosamine pyrophosphohydrolase (periplasm) (UACGAMPpp), EC 3.6.1.45
   H2O + UDP-N-acetyl-D-glucosamine => N-Acetyl-D-glucosamine 1-phosphate + 2 H+ + UMP  (periplasm)

106. Uridine hydrolase (URIH), EC 3.2.2.3
   H2O + Uridine => D-Ribose + Uracil  (cytosol)
   Genes: WP_035480007.1

107. Xylose isomerase (XYLI1), EC 5.3.1.5
   D-Xylose <=> D-Xylulose  (cytosol)
   Genes: WP_026971877.1

108. Xylulokinase (XYLK), EC 2.7.1.17
   ATP + D-Xylulose => ADP + H+ + D-Xylulose 5-phosphate  (cytosol)
   Genes: WP_026971063.1 or WP_026971571.1 or WP_026973258.1

109. L-xylulokinase (XYLK2), EC 2.7.1.53
   ATP + L-Xylulose => ADP + H+ + L-Xylulose 5-phosphate  (cytosol)
   Genes: WP_026971571.1

110. L-xylulose 5-phosphate 3-epimerase (X5PL3E), EC 5.1.3.22
   L-Xylulose 5-phosphate => L-Ribulose 5-phosphate  (cytosol)
   Genes: WP_026971570.1

111. Gamma-glutamyl-gamma aminobutyric acid dehydrogenase (GGGABADr), EC 1.2.1.-
   Gamma-glutamyl-gamma-butyraldehyde + H2O + NADP+ <=> Gamma-glutamyl-gamma aminobutyric acid + 2 H+ + NADPH  (cytosol)

112. Gamma-glutamyl-gamma-aminobutyric acid hydrolase (GGGABAH), EC 3.5.1.94
   Gamma-glutamyl-gamma aminobutyric acid + H2O => 4-Aminobutanoate + L-Glutamate  (cytosol)

113. Gamma glutamyl putrescine synthase (GGPTRCS), EC 6.3.1.11
   ATP + L-Glutamate + Putrescine => ADP + Gamma-glutamyl-putrescine + H+ + Phosphate  (cytosol)
   Genes: WP_084428955.1

114. Gamma glutamyl putrescine oxidase (GGPTRCO)
   Gamma-glutamyl-putrescine + H2O + O2 => Gamma-glutamyl-gamma-butyraldehyde + Hydrogen peroxide + Ammonium  (cytosol)
   Genes: WP_026970674.1